Organism: Caviibacterium pharyngocola. Proteins placed by automatic annotation (unreviewed entries).

Sub-pathway: 2-hydroxy-3-oxobutyl phosphate from D-ribulose 5-phosphate
Step 1 of 1: 3,4-dihydroxy-2-butanone-4-phosphate synthase (EC 4.1.99.12). Genes: ribB (CVP04_10085, A0A2M8RTV1)
  D-ribulose 5-phosphate = (2S)-2-hydroxy-3-oxobutyl phosphate + formate + H(+) [RHEA:18457]

Sub-pathway: 5-amino-6-(D-ribitylamino)uracil from GTP
Step 1 of 4: GTP cyclohydrolase II (EC 3.5.4.25). Genes: ribA (CVP04_04065, A0A2M8RWN6)
  GTP + 4 H2O = 2,5-diamino-6-hydroxy-4-(5-phosphoribosylamino)-pyrimidine + formate + 2 phosphate + 3 H(+) [RHEA:23704]
Step 2 of 4: diaminohydroxyphosphoribosylaminopyrimidine deaminase (EC 3.5.4.26); 5-amino-6-(5-phosphoribosylamino)uracil reductase (EC 1.1.1.193). Genes: ribD (CVP04_07225, A0A2M8RW73)
  2,5-diamino-6-hydroxy-4-(5-phosphoribosylamino)-pyrimidine + H2O + H(+) = 5-amino-6-(5-phospho-D-ribosylamino)uracil + NH4(+) [RHEA:21868]
  5-amino-6-(5-phospho-D-ribitylamino)uracil + NADP(+) = 5-amino-6-(5-phospho-D-ribosylamino)uracil + NADPH + H(+) [RHEA:17845]

Sub-pathway: riboflavin from 2-hydroxy-3-oxobutyl phosphate and 5-amino-6-(D-ribitylamino)uracil
Step 1 of 2: 6,7-dimethyl-8-ribityllumazine synthase (EC 2.5.1.78). Genes: ribH (CVP04_00530, A0A2M8RYL4)
  (2S)-2-hydroxy-3-oxobutyl phosphate + 5-amino-6-(D-ribitylamino)uracil = 6,7-dimethyl-8-(1-D-ribityl)lumazine + phosphate + 2 H2O + H(+) [RHEA:26152]

Pathway: riboflavin biosynthesis (cofactor biosynthesis) in Caviibacterium pharyngocola.
